DUMP biosynthesis in Sphingomonas horti

Class: Pyrimidine metabolism. Proteins placed by automatic annotation (unreviewed entries).

Sub-pathway: dUMP from dCTP (dUTP route)
Step 1 of 2: dCTP deaminase (EC 3.5.4.13). Genes: dcd (GON01_11980, A0A6I4J2U5)
  dCTP + H2O + H(+) = dUTP + NH4(+) [RHEA:22680]
Step 2 of 2: dUTP diphosphatase (EC 3.6.1.23). Genes: dut (GON01_06050, A0A6I4IZ21)
  dUTP + H2O = dUMP + diphosphate + H(+) [RHEA:10248]
